cardiolipin biosynthesis II

Organism: Theobroma cacao
Source: CocoaCyc enzyme list, placed on PMN pathways by enzyme name (computationally predicted pathway/genome database)

Steps:
1. a CDP-diacylglycerol + sn-glycerol 3-phosphate => CMP + a phosphatidylglycerophosphate + H+ (EC 2.7.8.5; PHOSPHAGLYPSYN-RXN)
   enzyme: phosphatidylglycerophosphate synthase, encoded by Thecc.10G064100
2. a phosphatidylglycerophosphate + H2O => a phosphatidylglycerol + phosphate (EC 3.1.3.27; PGPPHOSPHA-RXN)
   enzyme: phosphatidylglycerophosphatase, encoded by Thecc.01G161100
3. a CDP-diacylglycerol + a phosphatidylglycerol => a cardiolipin + CMP + H+ (EC 2.7.8.41; RXN-8141)
   enzyme: cardiolipin synthase, encoded by Thecc.06G217700

Genes (3): Thecc.10G064100, Thecc.01G161100, Thecc.06G217700

Identifier: PWY-5269
Pathway class: Cardiolipin Biosynthesis
Linked pathways: a CDP-diacylglycerol -> CDP-diacylglycerol biosynthesis I
Evidence in the reference record: computational

Summary (from the reference record of this pathway):
a cardiolipin is an anionic membrane phospholipid. Along with phosphatidylglycerol, the anionic lipids are important for the biogenesis and function of membranes. Cardiolipin is present in the plasma membrane of bacteria and in the mitochondrial membrane in eukaryotes. A main difference exists between bacterial and eukaryotic cardiolipin biosynthesis; In bacteria cardiolipin is formed by the condensation of two molecules of a phosphatidylglycerol, while in eukaryotes it is formed from one molecule of a CDP-diacylglycerol and one molecule of a phosphatidylglycerol. In all eukaryotes, cardiolipin biosynthesis occurs in the inner mitochondrial membrane [PMID 15811335]. In mung bean mitochondria, the phosphatidylglycerolphosphate phosphatase activity is much higher than the phosphatidylglycerolphosphate synthase activity, resulting in a quick turn over of phosphatidylglycerolphosphate to phosphatidylglycerol [PMID 12232283]. In fact, phosphatidylglycerolphosphate is not detected in mitochondrial membranes of mung beans. It is noteworthy that, in addition to being synthesized in mitochondria, phosphatidylglycerol may also be imported from the endoplasmic reticulum to serve as the cardiolipin precursor [PMID 12609031]. The reaction catalyzed by phosphatidylglycerolphosphate synthase is the rate-limiting step of cardiolipin biosynthesis.
